Gut microbiome atlas model msp_0816c: Glycerolipid metabolism
Organism: unclassified Lachnospiraceae (metagenomic species pangenome msp_0816c)
13 reactions.
The model file names no subsystems; reactions are grouped by the subsystem or pathway that their identifiers have in BiGG, VMH, KEGG or MetaCyc, so a group may be only a fragment of its pathway.

1. Glycerol:NAD+ oxidoreductase, EC 1.1.1.1, 1.1.1.2, 1.1.1.21, 1.1.1.72
   NADH + H+ + D-Glyceraldehyde -> NAD + Glycerol  (cytosol)

2. ATP:glycerol 3-phosphotransferase, EC 2.7.1.30
   ATP + Glycerol -> ADP + Glycerol-3-phosphate  (cytosol)

3. acyl-CoA:sn-glycerol-3-phosphate 1-O-acyltransferase, EC 2.3.1.15
   Glycerol-3-phosphate + Acyl-CoA -> CoA + 1-Acyl-sn-glycerol 3-phosphate  (cytosol)

4. 1-acylglycerol-3-phosphate O-acyltransferase, EC 2.3.1.51
   1-Acyl-sn-glycerol 3-phosphate + Acyl-CoA -> CoA + 1,2-diacyl-sn-glycerol 3-phosphate  (cytosol)

5. Glycerol:NADP+ oxidoreductase, EC 1.1.1.1, 1.1.1.2, 1.1.1.21, 1.1.1.72
   NADPH + H+ + D-Glyceraldehyde -> NADP + Glycerol  (cytosol)

6. D-Glyceraldehyde:NAD+ oxidoreductase, EC 1.2.1.3
   H2O + NAD + D-Glyceraldehyde -> NADH + 2 H+ + Glycerate  (cytosol)

7. propane-1,3-diol:NAD+ 1-oxidoreductase, EC 1.1.1.202
   NADH + H+ + 3-Hydroxypropanal -> NAD + 1,3-Propanediol  (cytosol)

8. Phosphatidylglycerol:membrane-derived-oligosaccharide-D-glucose, EC 2.7.8.20
   Phosphatidylglycerol + Diglucosyl-diacylglycerol <-> 1,2-Diacyl-sn-glycerol + Glycerophosphoglycoglycerolipid  (cytosol)

9. ATP:1,2-diacylglycerol 3-phosphotransferase, EC 2.7.1.107
   ATP + 1,2-Diacyl-sn-glycerol -> ADP + 1,2-diacyl-sn-glycerol 3-phosphate  (cytosol)

10. 1,2-Diacyl-sn-glycerol acylhydrolase, EC 3.1.1.3, 3.1.1.79
   H2O + 1,2-Diacyl-sn-glycerol -> Carboxylic acid + H+ + Glyceride  (cytosol)

11. Glycerol-ester acylhydrolase, EC 3.1.1.23, 3.1.1.79
   H2O + Glyceride -> Carboxylic acid + H+ + Glycerol  (cytosol)

12. UDP-sulfoquinovose:diacylglycerol alpha-D-sulfoquinovosyltransferase, EC 2.4.1.-
   UDP-6-sulfoquinovose + 1,2-Diacyl-sn-glycerol <-> UDP + SQDG  (cytosol)

13. Digalactosyl-diacylglycerol galactohydrolase, EC 3.2.1.22
   H2O + DGDG -> Galactose + MGDG  (cytosol)